Trehalose biosynthesis in Rhodophyticola porphyridii

Class: Glycan biosynthesis. Proteins placed by automatic annotation (unreviewed entries).

Member: trehalose-phosphatase (EC 3.1.3.12). Genes: otsB (D9R08_08915, A0A3L9Y7E4)
  alpha,alpha-trehalose 6-phosphate + H2O = alpha,alpha-trehalose + phosphate [RHEA:23420]
